# Quorum sensing - Mycobacterium novum
KEGG pathway mnm02024
Organism: Mycobacterium novum (Prokaryotes > Bacteria > Actinomycetota > Mycobacterium)
Projected from a reference pathway through KEGG orthologs, so not all of it need apply to this organism.
Only part of this genome's gene assignments is listed here.
Class: Cellular Processes > Cellular community - prokaryotes

Quorum sensing (QS) is a regulatory system that allows bacteria to share information about cell density and adjust gene expression accordingly. All QS bacteria produce and release chemical signal molecules called autoinducers (AIs) that increase in concentration as a function of cell density. The most commonly studied AIs belong to one of the following three categories: acylated homoserine lactones, also referred to as AI-1, used by Gram-negative bacteria; peptide signals, used by Gram-positive bacteria; and AI-2, used by both Gram-negative and Gram-positive bacteria. QS can be divided into at least 4 steps: production of AIs by the bacterial cell; release of AIs, either actively or passively, into the surrounding environment; recognition of AIs by specific receptors; and leading to changes in gene regulation once they exceed a threshold concentration. The processes controlled by QS include virulence, competence, conjugation, antibiotic production, motility, sporulation, and biofilm formation.

## Genes
- gadB (MNVM_28260): glutamate decarboxylase [K01580; EC 4.1.1.15]
- aroG (MNVM_01460): phospho-2-dehydro-3-deoxyheptonate aldolase AroG [K01626; EC 2.5.1.54]
- trpE (MNVM_39160): anthranilate synthase component 1 [K01657; EC 4.1.3.27]
- fadD15 (MNVM_01550): long-chain-fatty-acid--CoA ligase FadD15 [K01897; EC 6.2.1.3]
- MNVM_24180: putative acyl-CoA ligase [K01897; EC 6.2.1.3]
- MNVM_25630: acyl-CoA synthetase [K01897; EC 6.2.1.3]
- MNVM_26640: hypothetical protein [K01897; EC 6.2.1.3]
- secA1 (MNVM_30960): protein translocase subunit SecA 1 [K03070; EC 7.4.2.8]
- secA2 (MNVM_41370): protein translocase subunit SecA 2 [K03070; EC 7.4.2.8]
- secE (MNVM_11700): preprotein translocase subunit SecE [K03073]
- secG (MNVM_37760): preprotein translocase subunit SecG [K03075]
- secY (MNVM_27740): preprotein translocase subunit SecY [K03076]
- ffh (MNVM_34130): signal recognition particle protein [K03106; EC 3.6.5.4]
- ftsY (MNVM_34020): fused signal recognition particle receptor [K03110]
- yajC (MNVM_36750): preprotein translocase subunit YajC [K03210]
- yidC (MNVM_18260): YidC/Oxa1 family membrane protein insertase [K03217]
- kdpE (MNVM_08450): two-component system, OmpR family, KDP operon response regulator KdpE [K07667]
- ribD_2 (MNVM_37600): bifunctional diaminohydroxyphosphoribosylaminopyrimidine deaminase/5-amino-6-(5-phosphoribosylamino)uracil reductase [K11752; EC 3.5.4.26, 1.1.1.193]
